Path2Models BMID000000140997: Riboflavin metabolism
Organism: Accumulibacter phosphatis (strain UW-1)
13 reactions and 15 genes.
The model assigns no subsystems; reactions are grouped by the KEGG pathway of their KEGG reaction, so a group may be only a fragment of its pathway. Arrows are two-way because the pipeline did not curate directions.

1. ATP:FMN adenylyltransferase, EC 2.7.7.2
   H(+) + ATP + flavin mononucleotide ⇌ diphosphate(3-) + FAD  (intracellular)
   Genes: CAP2UW1_2539 or MetaCyc_GHXL_2565_MONOMER

2. GTP 7,8-8,9-dihydrolase (diphosphate-forming), EC 3.5.4.25
   3 H2O + GTP ⇌ 2 H(+) + diphosphate(3-) + formate + 2,5-diamino-4-hydroxy-6-(5-phosphonatoribosylamino)pyrimidine(3-)  (intracellular)
   Genes: CAP2UW1_4319 or MetaCyc_GHXL_4362_MONOMER

3. 2,5-Diamino-6-hydroxy-4-(5-phosphoribosylamino)-pyrimidine 2-aminohydrolase, EC 3.5.4.26
   H(+) + H2O + 2,5-diamino-4-hydroxy-6-(5-phosphonatoribosylamino)pyrimidine(3-) ⇌ NH4(+) + 5-amino-6-(5-phospho-D-ribosylamino)uracil  (intracellular)
   Genes: CAP2UW1_1500 or MetaCyc_GHXL_1506_MONOMER

4. 5-amino-6-(5-phosphoribitylamino)uracil:NADP+ 1'-oxidoreductase, EC 1.1.1.193
   H(+) + 5-amino-6-(5-phospho-D-ribosylamino)uracil + NADPH ⇌ 5-amino-6-(5-phospho-D-ribitylamino)uracil + NADP(+)  (intracellular)
   Genes: CAP2UW1_1500 or MetaCyc_GHXL_1506_MONOMER

5. R07280, EC 3.1.3.-
   5-amino-6-(D-ribitylamino)uracil + phosphate ⇌ 5-amino-6-(5-phospho-D-ribitylamino)uracil + H2O  (intracellular)

6. FMNH2:NADP+ oxidoreductase, EC 1.5.1.-, 1.5.1.29, 1.5.1.38, 1.5.1.39
   2 H(+) + flavin mononucleotide + NADPH ⇌ FMNH2 + NADP(+)  (intracellular)
   Genes: MetaCyc_GHXL_2335_MONOMER

7. R09083, EC 1.14.99.40
   5,6-dimethylbenzimidazole + H2O + D-erythrose 4-phosphate(2-) ⇌ FMNH2 + dioxygen  (intracellular)
   Genes: CAP2UW1_3912

8. FMNH2:NAD+ oxidoreductase, EC 1.5.1.-, 1.5.1.29, 1.5.1.39, 1.5.1.41, 1.5.1.42
   2 H(+) + NADH(2-) + flavin mononucleotide ⇌ FMNH2 + NAD(+)  (intracellular)
   Genes: MetaCyc_GHXL_2518_MONOMER or MetaCyc_GHXL_3128_MONOMER or MetaCyc_GHXL_4144_MONOMER

9. D-ribulose 5-phosphate formate-lyase (L-3,4-dihydroxybutan-2-one 4-phosphate-forming), EC 4.1.99.12
   H(+) + 1-deoxy-L-glycero-tetrulose 4-phosphate + formate ⇌ D-ribulose 5-phosphate(2-)  (intracellular)
   Genes: CAP2UW1_4319 or MetaCyc_GHXL_4362_MONOMER

10. ATP:riboflavin 5'-phosphotransferase, EC 2.7.1.26
   H(+) + flavin mononucleotide + ADP ⇌ riboflavin + ATP  (intracellular)
   Genes: CAP2UW1_2539 or MetaCyc_GHXL_2565_MONOMER

11. 6,7-Dimethyl-8-(1-D-ribityl)lumazine:6,7-dimethyl-8-(1-D-ribityl)lumazine 2,3-butanediyltransferase, EC 2.5.1.9
   H(+) + riboflavin + 5-amino-6-(D-ribitylamino)uracil ⇌ H(+) + 2 6,7-dimethyl-8-(1-D-ribityl)lumazine  (intracellular)
   Genes: CAP2UW1_0540 or MetaCyc_GHXL_544_MONOMER or MetaCyc_GHXL_4361_MONOMER

12. 5-amino-6-(D-ribitylamino)uracil butanedionetransferase, EC 2.5.1.78, 2.5.1.9
   H(+) + 6,7-dimethyl-8-(1-D-ribityl)lumazine + 2 H2O + phosphate ⇌ H(+) + 1-deoxy-L-glycero-tetrulose 4-phosphate + 5-amino-6-(D-ribitylamino)uracil  (intracellular)
   Genes: CAP2UW1_4318 or MetaCyc_GHXL_4361_MONOMER

13. CTP:riboflavin 5'-phosphotransferase, EC 2.7.1.161
   H(+) + CDP + flavin mononucleotide ⇌ riboflavin + CTP(3-)  (intracellular)
   Genes: CAP2UW1_2539

Genes: CAP2UW1_4319, MetaCyc_GHXL_4362_MONOMER, CAP2UW1_2539, MetaCyc_GHXL_2565_MONOMER, CAP2UW1_1500, MetaCyc_GHXL_1506_MONOMER, CAP2UW1_4318, MetaCyc_GHXL_4361_MONOMER, CAP2UW1_0540, MetaCyc_GHXL_544_MONOMER, CAP2UW1_3912, MetaCyc_GHXL_2335_MONOMER, MetaCyc_GHXL_2518_MONOMER, MetaCyc_GHXL_3128_MONOMER, MetaCyc_GHXL_4144_MONOMER